Methionine biosynthesis in Flocculibacter collagenilyticus SM1988

Genome GCF_016469335.1 (Gammaproteobacteria); 6 of 10 orthologous groups present.

- ThrA, Homoserine dehydrogenase (COG0460; EC 1.1.1.3): HUU81_RS03220 (WP_199610838.1, 818 aa)
- MetA, Homoserine O-succinyltransferase (COG1897; EC 2.3.1.46): HUU81_RS14245 (WP_199609592.1, 374 aa)
- MetC, Cystathionine gamma-synthase (COG0626; EC 2.5.1.48): HUU81_RS01045 (WP_199610407.1, 486 aa), HUU81_RS07960 (WP_199611687.1, 392 aa), HUU81_RS15335 (WP_199609782.1, 433 aa)
- MetH1, Methionine synthase I (cobalamin-dependent), methyltransferase domain (COG0646; EC 2.1.1.13): HUU81_RS14240 (WP_233520514.1, 381 aa)
- MetH2, Methionine synthase I, cobalamin-binding domain (COG1410; EC 2.1.1.13): HUU81_RS14235 (WP_199609591.1, 881 aa)
- MetK, S-adenosylmethionine synthetase (COG0192; EC 2.5.1.6): HUU81_RS06395 (WP_199611417.1, 383 aa)
Not found in this genome: MET2 (COG2021), MET17 (COG2873), MetE (COG0620), MetK2 (COG1812)
